Pathway: Ascorbate and aldarate metabolism - Halorussus limi
KEGG pathway halx00053
Organism: Halorussus limi (Prokaryotes > Archaea > Methanobacteriota > Halorussus)
Genes are placed on KEGG's reference pathway by orthology. The organism may not use every step.
Class: Metabolism > Carbohydrate metabolism

Reactions:
- UDP-glucose => UDP-glucuronate. UDP-glucose + H2O + 2 NAD+ <=> UDP-glucuronate + 2 NADH + 2 H+ (R00286, EC 1.1.1.22). Catalysed by UDPglucose 6-dehydrogenase: M0R89_17610.
- GDP-mannose <=> GDP-L-galactose (R00889, EC 5.1.3.18). Catalysed by GDP-D-mannose 3', 5'-epimerase: M0R89_04050.
- D-Glucuronolactone <=> D-Glucarate. D-Glucuronolactone + NAD+ + 2 H2O <=> D-Glucarate + NADH + H+ (R02957, EC 1.2.1.3). Catalysed by aldehyde dehydrogenase (NAD+): M0R89_04880, M0R89_07970, M0R89_16600, M0R89_19670.
- 2,5-Dioxopentanoate <=> 2-Oxoglutarate. 2,5-Dioxopentanoate + NADP+ + H2O <=> 2-Oxoglutarate + NADPH + H+ (R00264, EC 1.2.1.3). Catalysed by aldehyde dehydrogenase (NAD+): M0R89_04880, M0R89_07970, M0R89_16600, M0R89_19670.
- 5-Dehydro-4-deoxy-D-glucarate <=> 2-Hydroxy-3-oxopropanoate + Pyruvate. 5-Dehydro-4-deoxy-D-glucarate <=> Pyruvate + 2-Hydroxy-3-oxopropanoate (R02754, EC 4.1.2.20). Catalysed by 2-dehydro-3-deoxyglucarate aldolase: M0R89_18345.
- 2-Hydroxy-3-oxopropanoate + Pyruvate <=> 2-Dehydro-3-deoxy-D-glucarate (R03277, EC 4.1.2.20). Catalysed by 2-dehydro-3-deoxyglucarate aldolase: M0R89_18345.
- D-Galactaro-1,4-lactone <=> 5-Dehydro-4-deoxy-D-glucarate (R10847, EC 5.5.1.27). Catalysed by D-galactarolactone cycloisomerase: M0R89_21380.
- GDP-mannose <=> GDP-L-gulose (R07672, EC 5.1.3.18). Catalysed by GDP-D-mannose 3', 5'-epimerase: M0R89_04050.
- GDP-L-gulose <=> GDP-L-galactose (R07673, EC 5.1.3.-). Catalysed by GDP-D-mannose 3', 5'-epimerase: M0R89_04050.
- L-Arabinose <=> L-Arabinono-1,4-lactone. L-Arabinose + NAD+ <=> L-Arabinono-1,4-lactone + NADH + H+ (R01757, EC 1.1.1.376). Catalysed by L-arabinose 1-dehydrogenase [NAD(P)+]: M0R89_12130.
- L-Arabinose <=> L-Arabinono-1,4-lactone. L-Arabinose + NADP+ <=> L-Arabinono-1,4-lactone + NADPH + H+ (R10787, EC 1.1.1.376). Catalysed by L-arabinose 1-dehydrogenase [NAD(P)+]: M0R89_12130.
